Biotin biosynthesis in Micromonospora craniellae

Class: Cofactor biosynthesis. Proteins placed by automatic annotation (unreviewed entries).

Sub-pathway: 7,8-diaminononanoate from 8-amino-7-oxononanoate (SAM route)
Step 1 of 1: adenosylmethionine--8-amino-7-oxononanoate transaminase (EC 2.6.1.62). Genes: bioA (D0Q02_18075, A0A372FWF6)
  (8S)-8-amino-7-oxononanoate + S-adenosyl-L-methionine = S-adenosyl-4-methylsulfanyl-2-oxobutanoate + (7R,8S)-7,8-diammoniononanoate [RHEA:16861]

Sub-pathway: biotin from 7,8-diaminononanoate
Step 1 of 2: dethiobiotin synthase (EC 6.3.3.3). Genes: bioD (D0Q02_03600, A0A372G3P4)
  (7R,8S)-7,8-diammoniononanoate + CO2 + ATP = (4R,5S)-dethiobiotin + ADP + phosphate + 3 H(+) [RHEA:15805]
Step 2 of 2: biotin synthase (EC 2.8.1.6). Genes: bioB (D0Q02_03610, A0A372G4G0)
  (4R,5S)-dethiobiotin + (sulfur carrier)-SH + 2 reduced [2Fe-2S]-[ferredoxin] + 2 S-adenosyl-L-methionine = (sulfur carrier)-H + biotin + 2 5'-deoxyadenosine + 2 L-methionine + 2 oxidized [2Fe-2S]-[ferredoxin] [RHEA:22060]
